Pathway: Purine metabolism - Candidiatus Paracoxiella cheracis
KEGG pathway cchr00230
Organism: Candidiatus Paracoxiella cheracis (Prokaryotes > Bacteria > other Gammaproteobacteria > Paracoxiella)
Derived from the reference map by orthology, which does not show that the pathway is active here.
Only part of this genome's gene assignments is listed here.
Class: Metabolism > Nucleotide metabolism

## Adenine ribonucleotide biosynthesis, IMP => ADP,ATP (module M00049, complete in this genome)
Step 1: IMP => N6-(1,2-Dicarboxyethyl)-AMP. Reaction R01135.
Step 2: N6-(1,2-Dicarboxyethyl)-AMP => AMP. N6-(1,2-Dicarboxyethyl)-AMP <=> Fumarate + AMP (R01083, EC 4.3.2.2). Catalysed by adenylosuccinate lyase: purB (ACJMKR_07550).
Step 3: AMP <=> ADP. ATP + AMP <=> 2 ADP (R00127, EC 2.7.4.3). Catalysed by adenylate kinase: adk (ACJMKR_09210).
Step 4: ADP <=> ATP. ATP + NDP <=> ADP + Nucleoside triphosphate (R00331, EC 2.7.4.6). Catalysed by nucleoside-diphosphate kinase: ndk (ACJMKR_03520).

## De novo purine biosynthesis, PRPP + glutamine => IMP (module M00048, partly present)
Step 1: 5-Phospho-alpha-D-ribose 1-diphosphate + L-Glutamine => 5-Phosphoribosylamine. 5-Phosphoribosylamine + Diphosphate + L-Glutamate <=> L-Glutamine + 5-Phospho-alpha-D-ribose 1-diphosphate + H2O (R01072, EC 2.4.2.14). Catalysed by amidophosphoribosyltransferase: purF (ACJMKR_03745).
Step 2: 5-Phosphoribosylamine => 5'-Phosphoribosylglycinamide. ATP + 5-Phosphoribosylamine + Glycine <=> ADP + Orthophosphate + 5'-Phosphoribosylglycinamide (R04144, EC 6.3.4.13). Catalysed by phosphoribosylamine---glycine ligase: purD (ACJMKR_01820).
Step 3: 5'-Phosphoribosylglycinamide => 5'-Phosphoribosyl-N-formylglycinamide. Reaction R04325 or R06974.
Step 4: 5'-Phosphoribosyl-N-formylglycinamide => 2-(Formamido)-N1-(5'-phosphoribosyl)acetamidine. ATP + 5'-Phosphoribosyl-N-formylglycinamide + L-Glutamine + H2O <=> ADP + Orthophosphate + 2-(Formamido)-N1-(5'-phosphoribosyl)acetamidine + L-Glutamate (R04463, EC 6.3.5.3). Catalysed by phosphoribosylformylglycinamidine synthase: purL (ACJMKR_03010).
Step 5: 2-(Formamido)-N1-(5'-phosphoribosyl)acetamidine => Aminoimidazole ribotide. ATP + 2-(Formamido)-N1-(5'-phosphoribosyl)acetamidine <=> ADP + Orthophosphate + Aminoimidazole ribotide (R04208, EC 6.3.3.1). Catalysed by phosphoribosylformylglycinamidine cyclo-ligase: purM (ACJMKR_10110).
Step 6: Aminoimidazole ribotide => 5-Carboxyamino-1-(5-phospho-D-ribosyl)imidazole. Reaction R07404.
Step 7: 5-Carboxyamino-1-(5-phospho-D-ribosyl)imidazole <=> 1-(5-Phospho-D-ribosyl)-5-amino-4-imidazolecarboxylate (R07405, EC 5.4.99.18). Catalysed by 5-(carboxyamino)imidazole ribonucleotide mutase: purE (ACJMKR_11410).
Step 8: 1-(5-Phospho-D-ribosyl)-5-amino-4-imidazolecarboxylate <=> 1-(5'-Phosphoribosyl)-5-amino-4-(N-succinocarboxamide)-imidazole. ATP + 1-(5-Phospho-D-ribosyl)-5-amino-4-imidazolecarboxylate + L-Aspartate <=> ADP + Orthophosphate + 1-(5'-Phosphoribosyl)-5-amino-4-(N-succinocarboxamide)-imidazole (R04591, EC 6.3.2.6). Catalysed by phosphoribosylaminoimidazole-succinocarboxamide synthase: purC (ACJMKR_06515).
Step 9: 1-(5'-Phosphoribosyl)-5-amino-4-(N-succinocarboxamide)-imidazole <=> 1-(5'-Phosphoribosyl)-5-amino-4-imidazolecarboxamide. 1-(5'-Phosphoribosyl)-5-amino-4-(N-succinocarboxamide)-imidazole <=> Fumarate + 1-(5'-Phosphoribosyl)-5-amino-4-imidazolecarboxamide (R04559, EC 4.3.2.2). Catalysed by adenylosuccinate lyase: purB.
Step 10: 1-(5'-Phosphoribosyl)-5-amino-4-imidazolecarboxamide => 1-(5'-Phosphoribosyl)-5-formamido-4-imidazolecarboxamide. 10-Formyltetrahydrofolate + 1-(5'-Phosphoribosyl)-5-amino-4-imidazolecarboxamide <=> Tetrahydrofolate + 1-(5'-Phosphoribosyl)-5-formamido-4-imidazolecarboxamide (R04560, EC 2.1.2.3). Catalysed by phosphoribosylaminoimidazolecarboxamide formyltransferase / IMP cyclohydrolase: purH (ACJMKR_01825).
Step 11: 1-(5'-Phosphoribosyl)-5-formamido-4-imidazolecarboxamide <=> IMP. IMP + H2O <=> 1-(5'-Phosphoribosyl)-5-formamido-4-imidazolecarboxamide (R01127, EC 3.5.4.10). Catalysed by phosphoribosylaminoimidazolecarboxamide formyltransferase / IMP cyclohydrolase: purH.

## Adenine ribonucleotide degradation, AMP => Urate (module M00958, partly present)
Step 1: AMP => IMP. Reaction R00181.
Step 2: IMP => Inosine. IMP + H2O <=> Inosine + Orthophosphate (R01126, EC 3.1.3.5). Catalysed by 5'/3'-nucleotidase: surE (ACJMKR_02190).
Step 3: From the substrate of step 1: AMP => Adenosine. AMP + H2O <=> Adenosine + Orthophosphate (R00183, EC 3.1.3.5). Catalysed by 5'/3'-nucleotidase: surE.
Step 4: Adenosine => Inosine. Adenosine + H2O <=> Inosine + Ammonia (R01560, EC 3.5.4.4). Catalysed by purine-nucleoside/S-methyl-5'-thioadenosine phosphorylase / adenosine deaminase: pgeF (ACJMKR_02855).
Step 5: Inosine <=> Hypoxanthine. Inosine + Orthophosphate <=> Hypoxanthine + alpha-D-Ribose 1-phosphate (R01863, EC 2.4.2.1). Catalysed by purine-nucleoside/S-methyl-5'-thioadenosine phosphorylase / adenosine deaminase: pgeF.
Step 6: Hypoxanthine => Xanthine. Reaction R01768 or R01769.
Step 7: Xanthine => Urate. Reaction R02103 or R02107.

## Guanine ribonucleotide biosynthesis, IMP => GDP,GTP (module M00050, partly present)
Step 1: IMP => Xanthosine 5'-phosphate. IMP + NAD+ + H2O <=> Xanthosine 5'-phosphate + NADH + H+ (R01130, EC 1.1.1.205). Catalysed by IMP dehydrogenase: guaB (ACJMKR_08250).
Step 2: Xanthosine 5'-phosphate => GMP. Reaction R01230 or R01231.
Step 3: GMP <=> GDP. ATP + GMP <=> ADP + GDP (R00332, EC 2.7.4.8). Catalysed by guanylate kinase: gmk (ACJMKR_01665).
Step 4: GDP <=> GTP. ATP + GDP <=> ADP + GTP (R00330, EC 2.7.4.6). Catalysed by nucleoside-diphosphate kinase: ndk.

## Guanine ribonucleotide degradation, GMP => Urate (module M00959, partly present)
Step 1: GMP => Guanosine. GMP + H2O <=> Guanosine + Orthophosphate (R01227, EC 3.1.3.5). Catalysed by 5'/3'-nucleotidase: surE.
Step 2: Guanosine <=> Guanine. Guanosine + Orthophosphate <=> Guanine + alpha-D-Ribose 1-phosphate (R02147, EC 2.4.2.1). Catalysed by purine-nucleoside/S-methyl-5'-thioadenosine phosphorylase / adenosine deaminase: pgeF.
Step 3: Guanine => Xanthine. Reaction R01676.
Step 4: Xanthine => Urate. Reaction R02103 or R02107.

## Further reactions
dAMP <=> dADP. ATP + dAMP <=> ADP + dADP (R01547, EC 2.7.4.3). Catalysed by adenylate kinase: adk.
dADP <=> dATP. ATP + dADP <=> ADP + dATP (R01137, EC 2.7.4.6). Catalysed by nucleoside-diphosphate kinase: ndk.
dAMP <=> Deoxyadenosine. dAMP + H2O <=> Deoxyadenosine + Orthophosphate (R02088, EC 3.1.3.5). Catalysed by 5'/3'-nucleotidase: surE.
Adenosine <=> Adenine. Adenosine + Orthophosphate <=> Adenine + alpha-D-Ribose 1-phosphate (R01561, EC 2.4.2.1). Catalysed by purine-nucleoside/S-methyl-5'-thioadenosine phosphorylase / adenosine deaminase: pgeF.
Xanthosine 5'-phosphate => Xanthosine. Xanthosine 5'-phosphate + H2O <=> Xanthosine + Orthophosphate (R02719, EC 3.1.3.5). Catalysed by 5'/3'-nucleotidase: surE.
dGDP <=> dGTP. ATP + dGDP <=> ADP + dGTP (R01857, EC 2.7.4.6). Catalysed by nucleoside-diphosphate kinase: ndk.
dGMP <=> Deoxyguanosine. dGMP + H2O <=> Deoxyguanosine + Orthophosphate (R01968, EC 3.1.3.5). Catalysed by 5'/3'-nucleotidase: surE.
dGMP <=> dGDP. ATP + dGMP <=> ADP + dGDP (R02090, EC 2.7.4.8). Catalysed by guanylate kinase: gmk.
N6-Succino-2-amino-2'-deoxyadenylate => dZMP. N6-Succino-2-amino-2'-deoxyadenylate <=> dZMP + Fumarate (R12851, EC 4.3.2.2). Catalysed by adenylosuccinate lyase: purB.
dZMP => dZDP. dZMP + ATP <=> dZDP + ADP (R12852, EC 2.7.4.8). Catalysed by guanylate kinase: gmk.
dZDP => dZTP. dZDP + ATP <=> dZTP + ADP (R12853, EC 2.7.4.6). Catalysed by nucleoside-diphosphate kinase: ndk.
GTP => Guanosine 3'-diphosphate 5'-triphosphate. ATP + GTP <=> AMP + Guanosine 3'-diphosphate 5'-triphosphate (R00429, EC 2.7.6.5). Catalysed by GTP pyrophosphokinase: relA (ACJMKR_04195); GTP diphosphokinase / guanosine-3',5'-bis(diphosphate) 3'-diphosphatase: spoT (ACJMKR_01675).
Guanosine 3',5'-bis(diphosphate) <=> GDP. Guanosine 3',5'-bis(diphosphate) + H2O <=> GDP + Diphosphate (R00336, EC 3.1.7.2). Catalysed by GTP diphosphokinase / guanosine-3',5'-bis(diphosphate) 3'-diphosphatase: spoT.
IDP <=> ITP. ATP + IDP <=> ADP + ITP (R00722, EC 2.7.4.6). Catalysed by nucleoside-diphosphate kinase: ndk.
ADP-ribose => D-Ribose 5-phosphate. ADP-ribose + H2O <=> AMP + D-Ribose 5-phosphate (R01054, EC 3.6.1.-). Catalysed by ADP compounds hydrolase: nudE (ACJMKR_04530).
dIDP <=> dITP. ATP + dIDP <=> ADP + dITP (R03530, EC 2.7.4.6). Catalysed by nucleoside-diphosphate kinase: ndk.
3'-AMP => Adenosine. 3'-AMP + H2O <=> Adenosine + Orthophosphate (R01562, EC 3.1.3.6). Catalysed by 5'/3'-nucleotidase: surE.
Guanosine 3'-phosphate => Guanosine. Guanosine 3'-phosphate + H2O <=> Guanosine + Orthophosphate (R02148, EC 3.1.3.6). Catalysed by 5'/3'-nucleotidase: surE.

## Modules complete in this genome
Adenine ribonucleotide biosynthesis, IMP => ADP,ATP (M00049)
